Sugiyamaella lignohabitans CBS 10342
====================================

Carbohydrate-active enzymes of this genome, by CAZy family (locus or protein name [GenBank protein]).
Taxonomy ID: 796027
Lineage: cellular organisms; Eukaryota; Opisthokonta; Fungi; Dikarya; Ascomycota; saccharomyceta; Saccharomycotina; Dipodascomycetes; Dipodascales; Trichomonascaceae; Sugiyamaella
Glycoside Hydrolases (GH) in 75 proteins; GlycosylTransferases (GT) in 65 proteins; Carbohydrate Esterases (CE) in 4 proteins; Auxiliary Activitys (AA) in 5 proteins; Carbohydrate-Binding Modules (CBM) in 7 proteins

GH1 (1): AWJ20_4192 (Bgl7) [ANB11383.1]
GH2 (3): AWJ20_1966 [ANB14378.1]; AWJ20_1932 [ANB13633.1]; AWJ20_2544 [ANB14927.1]
GH3 (5): AWJ20_3051 [ANB15424.1]; AWJ20_4023 [ANB11221.1]; AWJ20_3079 [ANB15451.1]; AWJ20_1374 [ANB13095.1]; AWJ20_922 [ANB12660.1]
GH5 (7): AWJ20_5109 [ANB14150.1]; AWJ20_5205 (Exg2) [ANB14244.1]; AWJ20_2609 [ANB14990.1]; AWJ20_1022 (Exg1) [ANB12754.1]; AWJ20_489 [ANB12240.1]; AWJ20_61 [ANB11837.1]; AWJ20_757 [ANB12501.1]
GH10 (2): AWJ20_1938 [ANB13639.1]; AWJ20_717 [ANB12462.1]
GH13+GH133 (1): AWJ20_1844 (Gdb1) [ANB13548.1]
GH15 (1): AWJ20_4030 (Sga1) [ANB11228.1]
GH16 (3): AWJ20_4772 (Crh1) [ANB13825.1]; AWJ20_1420 (Crh1) [ANB13139.1]; AWJ20_4072 (Kre6) [ANB11269.1]
GH17 (5): AWJ20_4278 (Scw11) [ANB11466.1]; AWJ20_2695 (Scw4) [ANB15075.1]; AWJ20_2486 (fragment) [ANB14873.1]; AWJ20_487 (Bgl2) [ANB12238.1]; AWJ20_2485 [ANB14872.1]
GH18 (3): AWJ20_3398 (Cts2) [ANB15754.1]; AWJ20_99 (Cts1) [ANB11874.1]; AWJ20_404 (Cts1) [ANB12166.1]
GH18+CBM19 (1): AWJ20_2580 (Cts1) [ANB14961.1]
GH20 (1): AWJ20_111 [ANB11885.1]
GH28 (1): AWJ20_620 (Pgu1) [ANB12369.1]
GH30 (1): bifunctional glucuronoxylanase / xylobiohydrolase (SlXyn30A; AWJ20_568) [ANB12318.1]
GH31 (1): AWJ20_2975 (Rot2) [ANB15348.1]
GH35 (2): AWJ20_4583 [ANB11761.1]; AWJ20_4584 [ANB11762.1]
GH36 (1): AWJ20_1044 [ANB12774.1]
GH37 (1): AWJ20_382 (Nth1) [ANB12144.1]
GH38 (2): AWJ20_3254 (Ams1) [ANB15617.1]; AWJ20_4106 (Ams1) [ANB11302.1]
GH47 (3): AWJ20_4678 (Mnl1) [ANB13734.1]; AWJ20_4611 (Mns1) [ANB13668.1]; AWJ20_1894 (Mnl2) (fragment) [ANB13597.1]
GH51 (1): AWJ20_1302 [ANB13024.1]
GH63 (1): AWJ20_2073 (Cwh41) [ANB14481.1]
GH65 (2): AWJ20_1781 (Ath1) (fragment) [ANB13488.1]; AWJ20_1782 (Ath1) (fragment) [ANB13489.1]
GH72 (3): AWJ20_4580 (Gas1) [ANB11758.1]; AWJ20_1809 (Gas3) (fragment) [ANB13514.1]; AWJ20_629 (Gas4) (fragment) [ANB12378.1]
GH72+CBM43 (1): AWJ20_4201 (Gas1) [ANB11392.1]
GH76 (3): AWJ20_4362 (Dcw1) [ANB11544.1]; AWJ20_4786 [ANB13839.1]; AWJ20_4361 (Dcw1) [ANB11543.1]
GH81 (2): AWJ20_2771 (Dse4) [ANB15149.1]; AWJ20_4170 (Dse4) [ANB11364.1]
GH88 (1): AWJ20_2147 [ANB14550.1]
GH92 (2): AWJ20_2370 (fragment) [ANB14763.1]; AWJ20_2371 (fragment) [ANB14764.1]
GH115 (2): AWJ20_923 (fragment) [ANB12661.1]; AWJ20_924 (fragment) [ANB12662.1]
GH125 (1): AWJ20_5260 [ANB14295.1]
GH132 (2): AWJ20_1873 [ANB13577.1]; AWJ20_5073 (Sun4) [ANB14115.1]
GH154 (2): AWJ20_5156 [ANB14195.1]; AWJ20_3406 [ANB15762.1]
GHnc (3): AWJ20_1470 (Ecm33) (fragment) [ANB13188.1]; AWJ20_2551 (fragment) [ANB14934.1]; AWJ20_3198 (Scw11) [ANB15570.1]
GT1 (2): AWJ20_3915 (Alg13) [ANB11117.1]; AWJ20_2800 (Atg26) [ANB15176.1]
GT2 (8): AWJ20_4948 (Chs3) [ANB13994.1]; AWJ20_4861 (Chs3) [ANB13910.1]; AWJ20_1163 (Chs2) [ANB12885.1]; AWJ20_3672 (Alg5) (fragment) [ANB16021.1]; AWJ20_3769 (Chs1) [ANB10975.1]; AWJ20_1500 (Chs2) (fragment) [ANB13218.1]; AWJ20_13 (Chs3) (fragment) [ANB11793.1]; AWJ20_12 (Chs3) (fragment) [ANB11792.1]
GT3 (1): AWJ20_4133 (Gsy1) [ANB11329.1]
GT4 (3): AWJ20_2865 (Alg2) [ANB15239.1]; AWJ20_1785 (Spt14) (fragment) [ANB13492.1]; AWJ20_4533 (Alg11) [ANB11712.1]
GT8 (3): AWJ20_3597 (Glg1) [ANB15950.1]; AWJ20_4366 (Mug136) [ANB11547.1]; AWJ20_5116 [ANB14157.1]
GT15 (7): AWJ20_4814 (Ktr4) [ANB13863.1]; AWJ20_2270 (Ktr5) [ANB14665.1]; AWJ20_1562 (Ktr1) [ANB13278.1]; AWJ20_3491 (Ktr1) [ANB15847.1]; AWJ20_1708 (Ktr4) [ANB13417.1]; AWJ20_4243 (Ktr2) (fragment) [ANB11433.1]; AWJ20_2483 (Ktr1) [ANB14870.1]
GT20 (3): AWJ20_1124 (Tps1) (fragment) [ANB12848.1]; AWJ20_4547 (Tps2) [ANB11726.1]; AWJ20_2970 (Tps3) [ANB15343.1]
GT21 (1): AWJ20_1939 (Cgt1) [ANB13640.1]
GT22 (4): AWJ20_1185 (Smp3) [ANB12907.1]; AWJ20_3629 (Alg12) (fragment) [ANB15980.1]; AWJ20_174 (Gpi10) [ANB11947.1]; AWJ20_1264 (Alg9) [ANB12986.1]
GT24 (1): AWJ20_1533 (Kre5) [ANB13251.1]
GT32 (2): AWJ20_3499 (Sur1) (fragment) [ANB15855.1]; AWJ20_134 (Hoc1) [ANB11907.1]
GT33 (1): AWJ20_4743 (Alg1) (fragment) [ANB13796.1]
GT34 (6): AWJ20_5047 (Mnn10) [ANB14090.1]; AWJ20_3727 (Mnn10) [ANB10933.1]; AWJ20_2574 (Mnn11) [ANB14955.1]; AWJ20_133 (Mnn10) [ANB11906.1]; AWJ20_3557 (Mnn11) [ANB15913.1]; AWJ20_4640 (Mnn10) [ANB13697.1]
GT35 (1): AWJ20_1060 (Gph1) [ANB12790.1]
GT39 (4): AWJ20_3725 (Pmt1) (fragment) [ANB10931.1]; AWJ20_4793 (Pmt4) [ANB13845.1]; AWJ20_3481 (Pmt2) [ANB15837.1]; AWJ20_2541 (Pmt1) (fragment) [ANB14924.1]
GT41 (1): AWJ20_123 [ANB11896.1]
GT48 (2): AWJ20_1120 (Fks1) (fragment) [ANB12845.1]; AWJ20_4200 (Fks1) [ANB11391.1]
GT50 (1): AWJ20_2826 (Gpi14) [ANB15202.1]
GT57 (1): AWJ20_2484 (Alg6) [ANB14871.1]
GT62 (4): AWJ20_191 (Mnn9) [ANB11964.1]; AWJ20_2403 (Van1) (fragment) [ANB14796.1]; AWJ20_4559 (Anp1) [ANB11737.1]; AWJ20_2958 (Anp1) [ANB15331.1]
GT66 (1): AWJ20_3455 (Stt3) [ANB15811.1]
GT69 (1): AWJ20_130 [ANB11903.1]
GT71 (4): AWJ20_5237 (Mnn2) [ANB14272.1]; AWJ20_4188 (Mnn2) [ANB11379.1]; AWJ20_2756 (Mnn2) [ANB15134.1]; AWJ20_1377 (Mnt2) [ANB13098.1]
GTnc (3): AWJ20_357 [ANB12119.1]; AWJ20_315 [ANB12080.1]; AWJ20_731 [ANB12476.1]
CE4 (2): AWJ20_3811 (Cda1) [ANB11015.1]; AWJ20_2126 (Cda2) [ANB14531.1]
CE9 (1): AWJ20_4022 [ANB11220.1]
CE15 (1): AWJ20_2784 [ANB15160.1]
AA1 (2): AWJ20_5026 (Fet3) (fragment) [ANB14070.1]; AWJ20_662 (Fet3) [ANB12409.1]
AA6 (3): AWJ20_3567 (Pst2) (fragment) [ANB15923.1]; AWJ20_3568 (Ycp4) [ANB15924.1]; AWJ20_2714 (Pst2) [ANB15094.1]
CBM18+GH16 (2): AWJ20_2699 (Utr2) [ANB15079.1]; AWJ20_3692 (Utr2) [ANB16040.1]
CBM21 (1): AWJ20_270 (Gac1) [ANB12037.1]
CBM48 (1): AWJ20_2112 (Gal83) [ANB14517.1]
CBM48+GH13 (1): AWJ20_2858 (Glc3) [ANB15232.1]